Ribosome - Aquicella lusitana
KEGG pathway alg03010
Organism: Aquicella lusitana (Prokaryotes > Bacteria > other Gammaproteobacteria > Aquicella)
The steps and any description are KEGG's general ones. This genome's genes are matched to them by orthology.
Class: Genetic Information Processing > Translation

Genes
rpsA (AQULUS_10090): 30S ribosomal protein S1 [K02945]
rpsB (AQULUS_14630): 30S ribosomal protein S2 [K02967]
rpsC (AQULUS_16110): 30S ribosomal protein S3 [K02982]
rpsD (AQULUS_15950): 30S ribosomal protein S4 [K02986]
rpsE (AQULUS_16000): 30S ribosomal protein S5 [K02988]
rpsF (AQULUS_04330): 30S ribosomal protein S6 [K02990]
rpsG (AQULUS_16210): 30S ribosomal protein S7 [K02992]
rpsH (AQULUS_16030): 30S ribosomal protein S8 [K02994]
rpsI (AQULUS_06760): 30S ribosomal protein S9 [K02996]
rpsJ (AQULUS_16180): 30S ribosomal protein S10 [K02946]
rpsK (AQULUS_15960): 30S ribosomal protein S11 [K02948]
rpsL (AQULUS_16220): 30S ribosomal protein S12 [K02950]
rpsM (AQULUS_15970): 30S ribosomal protein S13 [K02952]
rpsN (AQULUS_16040): 30S ribosomal protein S14 [K02954]
rpsO (AQULUS_20140): 30S ribosomal protein S15 [K02956]
rpsP (AQULUS_07570): 30S ribosomal protein S16 [K02959]
rpsQ (AQULUS_16080): 30S ribosomal protein S17 [K02961]
rpsR (AQULUS_04340): 30S ribosomal protein S18 [K02963]
rpsS (AQULUS_16130): 30S ribosomal protein S19 [K02965]
rpsT (AQULUS_15880): 30S ribosomal protein S20 [K02968]
rpsU (AQULUS_02950): 30S ribosomal protein S21 [K02970]
rplA (AQULUS_16270): 50S ribosomal protein L1 [K02863]
rplB (AQULUS_16140): 50S ribosomal protein L2 [K02886]
rplC (AQULUS_16170): 50S ribosomal protein L3 [K02906]
rplD (AQULUS_16160): 50S ribosomal protein L4 [K02926]
rplE (AQULUS_16050): 50S ribosomal protein L5 [K02931]
rplF (AQULUS_16020): 50S ribosomal protein L6 [K02933]
rplL (AQULUS_16250): 50S ribosomal protein L7/L12 [K02935]
rplI (AQULUS_04360): 50S ribosomal protein L9 [K02939]
rplJ (AQULUS_16260): 50S ribosomal protein L10 [K02864]
rplK (AQULUS_16280): 50S ribosomal protein L11 [K02867]
rplM (AQULUS_06750): 50S ribosomal protein L13 [K02871]
rplN (AQULUS_16070): 50S ribosomal protein L14 [K02874]
rplO (AQULUS_15990): 50S ribosomal protein L15 [K02876]
rplP (AQULUS_16100): 50S ribosomal protein L16 [K02878]
rplQ (AQULUS_15930): 50S ribosomal protein L17 [K02879]
rplR (AQULUS_16010): 50S ribosomal protein L18 [K02881]
rplS (AQULUS_07540): 50S ribosomal protein L19 [K02884]
rplT (AQULUS_10000): 50S ribosomal protein L20 [K02887]
rplU (AQULUS_15910): 50S ribosomal protein L21 [K02888]
rplV (AQULUS_16120): 50S ribosomal protein L22 [K02890]
rplW (AQULUS_16150): 50S ribosomal protein L23 [K02892]
rplX (AQULUS_16060): 50S ribosomal protein L24 [K02895]
rplY (AQULUS_17870): 50S ribosomal protein L25 [K02897]
rpmA (AQULUS_15900): 50S ribosomal protein L27 [K02899]
rpmB (AQULUS_01800): 50S ribosomal protein L28 [K02902]
rpmC (AQULUS_16090): 50S ribosomal protein L29 [K02904]
rpmE (AQULUS_04260): 50S ribosomal protein L31 [K02909]
rpmF (AQULUS_11340): 50S ribosomal protein L32 [K02911]
rpmG (AQULUS_01790): 50S ribosomal protein L33 [K02913]
rpmI (AQULUS_09990): 50S ribosomal protein L35 [K02916]
